Base excision repair - Chrysoperla carnea
KEGG pathway ccrn03410
Organism: Chrysoperla carnea (Eukaryotes > Animals > Insects > other Insecta)
Projected from a reference pathway through KEGG orthologs, so not all of it need apply to this organism.
Class: Genetic Information Processing > Replication and repair

Base excision repair (BER) is the predominant DNA damage repair pathway for the processing of small base lesions, derived from oxidation and alkylation damages. BER is normally defined as DNA repair initiated by lesion-specific DNA glycosylases and completed by either of the two sub-pathways: short-patch BER where only one nucleotide is replaced and long-patch BER where 2-13 nucleotides are replaced. Each sub-pathway of BER relies on the formation of protein complexes that assemble at the site of the DNA lesion and facilitate repair in a coordinated fashion. This process of complex formation appears to provide an increase in specificity and efficiency to the BER pathway, thereby facilitating the maintenance of genome integrity by preventing the accumulation of highly toxic repair intermediates.

Genes:
  DNApol-epsilon255 (123292937): DNA polymerase epsilon catalytic subunit 1 [K02324; EC 2.7.7.7]
  DNApol-epsilon58 (123300595): DNA polymerase epsilon subunit 2 [K02325; EC 2.7.7.7]
  Chrac-14 (123295781): DNA polymerase epsilon subunit 3 [K02326; EC 2.7.7.7]
  PolD1 (123297456): DNA polymerase delta catalytic subunit [K02327; EC 2.7.7.7]
  123299319: DNA polymerase delta subunit 2-like [K02328]
  123302838: DNA polymerase delta subunit 2-like [K02328]
  123302842: LOW QUALITY PROTEIN: DNA polymerase delta subunit 2-like [K02328]
  tam (123298705): DNA polymerase subunit gamma-1, mitochondrial [K02332; EC 2.7.7.7]
  123297945: DNA polymerase delta subunit 3-like [K03504]
  Chrac-16 (123300365): DNA polymerase epsilon subunit C [K03506; EC 2.7.7.7]
  PolE4 (123305806): DNA polymerase epsilon subunit 4 [K03506; EC 2.7.7.7]
  123299608: putative 3-methyladenine DNA glycosylase [K03652; EC 3.2.2.21]
  Ogg1 (123300543): N-glycosylase/DNA lyase isoform X1 [K03660; EC 3.2.2.-, 4.2.99.18]
  Fen1 (123295742): flap endonuclease 1 [K04799; EC 3.1.-.-]
  PCNA (123305888): proliferating cell nuclear antigen [K04802]
  123295866: poly(ADP-ribose) glycohydrolase-like [K07759; EC 3.2.1.143]
  123295967: poly(ADP-ribose) glycohydrolase-like [K07759; EC 3.2.1.143]
  123305520: poly(ADP-ribose) glycohydrolase-like isoform X1 [K07759; EC 3.2.1.143]
  PNKP (123298483): uncharacterized protein F21D5.5 [K08073; EC 3.1.3.32, 2.7.1.78]
  DNAlig1 (123299294): DNA ligase 1 [K10747; EC 6.5.1.1, 6.5.1.6, 6.5.1.7]
  Gnf1 (123293528): replication factor C subunit 1 [K10754]
  123290501: replication factor C subunit 4 isoform X1 [K10755]
  RfC4 (123296099): replication factor C subunit 2 [K10755]
  RfC3 (123294063): replication factor C subunit 5 [K10756]
  RfC38 (123300280): replication factor C subunit 3 [K10756]
  Rrp1 (123291978): DNA-(apurinic or apyrimidinic site) endonuclease [K10771; EC 3.1.11.2]
  DNAlig3 (123292907): DNA ligase 3 [K10776; EC 6.5.1.1]
  XRCC1 (123296170): DNA repair protein XRCC1 [K10803]
  gkt (123292047): probable tyrosyl-DNA phosphodiesterase [K10862; EC 3.1.4.-]
  123298964: ADP-ribose glycohydrolase ARH3-like [K11687; EC 3.2.1.143]
  Parp1 (123305113): poly [ADP-ribose] polymerase isoform X1 [K24070; EC 2.4.2.30]
